Pathway: Vitamin B6 metabolism - Sulfitobacter mediterraneus
KEGG pathway smed00750
Organism: Sulfitobacter mediterraneus (Prokaryotes > Bacteria > Alphaproteobacteria > Sulfitobacter)
Derived from the reference map by orthology, which does not show that the pathway is active here.
Class: Metabolism > Metabolism of cofactors and vitamins

Pyridoxal phosphate biosynthesis, erythrose-4P => pyridoxal-P (module M00124, partly present):
1. D-Erythrose 4-phosphate <=> 4-Phospho-D-erythronate. Reaction R01825. No gene is listed for this step.
2. 4-Phospho-D-erythronate <=> 2-Oxo-3-hydroxy-4-phosphobutanoate. Reaction R04210. No gene is listed for this step.
3. 2-Oxo-3-hydroxy-4-phosphobutanoate <=> O-Phospho-4-hydroxy-L-threonine. O-Phospho-4-hydroxy-L-threonine + 2-Oxoglutarate <=> 2-Oxo-3-hydroxy-4-phosphobutanoate + L-Glutamate (R05085, EC 2.6.1.52). Catalysed by phosphoserine aminotransferase: JNX03_14015.
4. O-Phospho-4-hydroxy-L-threonine => 2-Amino-3-oxo-4-phosphonooxybutyrate. O-Phospho-4-hydroxy-L-threonine + NAD+ <=> 2-Amino-3-oxo-4-phosphonooxybutyrate + NADH + H+ (R05681, EC 1.1.1.262). Catalysed by 4-hydroxythreonine-4-phosphate dehydrogenase: pdxA (JNX03_05370).
5. 2-Amino-3-oxo-4-phosphonooxybutyrate => 3-Amino-2-oxopropyl phosphate. 2-Amino-3-oxo-4-phosphonooxybutyrate <=> 3-Amino-2-oxopropyl phosphate + CO2 (R07406, EC 1.1.1.262). Catalysed by 4-hydroxythreonine-4-phosphate dehydrogenase: pdxA.
6. 3-Amino-2-oxopropyl phosphate => Pyridoxine phosphate. 3-Amino-2-oxopropyl phosphate + 1-Deoxy-D-xylulose 5-phosphate <=> Pyridoxine phosphate + Orthophosphate + 2 H2O (R05838, EC 2.6.99.2). Catalysed by pyridoxine 5-phosphate synthase: JNX03_11025.
7. Pyridoxine phosphate => Pyridoxal phosphate. Pyridoxine phosphate + Oxygen <=> Hydrogen peroxide + Pyridoxal phosphate (R00278, EC 1.4.3.5). Catalysed by pyridoxamine 5'-phosphate oxidase: pdxH (JNX03_05710).

Further reactions:
O-Phospho-4-hydroxy-L-threonine => 4-Hydroxy-L-threonine. O-Phospho-4-hydroxy-L-threonine + H2O <=> 4-Hydroxy-L-threonine + Orthophosphate (R05086, EC 4.2.3.1). Catalysed by threonine synthase: JNX03_00420.
Pyridoxine <=> Pyridoxal. Pyridoxine + Oxygen <=> Pyridoxal + Hydrogen peroxide (R01711, EC 1.4.3.5). Catalysed by pyridoxamine 5'-phosphate oxidase: pdxH.
Pyridoxamine phosphate => Pyridoxal phosphate. Pyridoxamine phosphate + H2O + Oxygen <=> Pyridoxal phosphate + Ammonia + Hydrogen peroxide (R00277, EC 1.4.3.5). Catalysed by pyridoxamine 5'-phosphate oxidase: pdxH.
Pyridoxamine <=> Pyridoxal. Pyridoxamine + H2O + Oxygen <=> Pyridoxal + Ammonia + Hydrogen peroxide (R01710, EC 1.4.3.5). Catalysed by pyridoxamine 5'-phosphate oxidase: pdxH.
